NAD(+) biosynthesis in Flagellimonas allohymeniacidonis

Class: Cofactor biosynthesis. Proteins placed by automatic annotation (unreviewed entries).

Sub-pathway: quinolinate from L-kynurenine
Step 1 of 3: kynurenine 3-monooxygenase (EC 1.14.13.9). Genes: kmo (EW142_08710, A0A4Q8QAU3)
  L-kynurenine + NADPH + O2 + H(+) = 3-hydroxy-L-kynurenine + NADP(+) + H2O [RHEA:20545]
Step 2 of 3: kynureninase (EC 3.7.1.3). Genes: kynU (EW142_08770, A0A4Q8QFB4)
  3-hydroxy-L-kynurenine + H2O = 3-hydroxyanthranilate + L-alanine + H(+) [RHEA:25143]
  L-kynurenine + H2O = anthranilate + L-alanine + H(+) [RHEA:16813]
Step 3 of 3: 3-hydroxyanthranilate 3,4-dioxygenase (EC 1.13.11.6). Genes: nbaC (EW142_13905, A0A4Q8QEY1)
  3-hydroxyanthranilate + O2 = (2Z,4Z)-2-amino-3-carboxymuconate 6-semialdehyde [RHEA:17953]

Sub-pathway: nicotinate D-ribonucleotide from quinolinate
Step 1 of 1: nicotinate-nucleotide diphosphorylase (carboxylating) (EC 2.4.2.19). Genes: nadC (EW142_04810, A0A4Q8QKS6)
  nicotinate beta-D-ribonucleotide + CO2 + diphosphate = quinolinate + 5-phospho-alpha-D-ribose 1-diphosphate + 2 H(+) [RHEA:12733]

Sub-pathway: deamido-NAD(+) from nicotinate D-ribonucleotide
Step 1 of 1: nicotinate-nucleotide adenylyltransferase (EC 2.7.7.18). Genes: nadD (EW142_11965, A0A4Q8QAN6)
  nicotinate beta-D-ribonucleotide + ATP + H(+) = deamido-NAD(+) + diphosphate [RHEA:22860]

Sub-pathway: NAD(+) from deamido-NAD(+) (ammonia route)
Step 1 of 1: NAD(+) synthase (EC 6.3.1.5). Genes: nadE (EW142_09290, A0A4Q8Q9E1)
  deamido-NAD(+) + NH4(+) + ATP = AMP + diphosphate + NAD(+) + H(+) [RHEA:21188]
